L-homocysteine biosynthesis in Candidatus Accumulibacter adjunctus

Class: Amino-acid biosynthesis. Proteins placed by automatic annotation (unreviewed entries).

Sub-pathway: L-homocysteine from S-adenosyl-L-homocysteine
Step 1 of 1: adenosylhomocysteinase (EC 3.13.2.1). Genes: ahcY (AW08_03852, A0A011NH70)
  S-adenosyl-L-homocysteine + H2O = L-homocysteine + adenosine [RHEA:21708]
